Amino sugar and nucleotide sugar metabolism - Pseudomonas alvandae SWRI17
KEGG pathway palv00520
Organism: Pseudomonas alvandae SWRI17 (Prokaryotes > Bacteria > other Gammaproteobacteria > Pseudomonas)
Derived from the reference map by orthology, which does not show that the pathway is active here.
Class: Metabolism > Glycan biosynthesis and metabolism

## UDP-MurNAc biosynthesis, Fru-6P => UDP-MurNAc (module M00995, complete in this genome)
1. D-Fructose 6-phosphate => D-Glucosamine 6-phosphate. L-Glutamine + D-Fructose 6-phosphate <=> L-Glutamate + D-Glucosamine 6-phosphate (R00768, EC 2.6.1.16). Catalysed by glutamine---fructose-6-phosphate transaminase (isomerizing): glmS (KSS97_00855), KSS97_06520.
2. D-Glucosamine 6-phosphate <=> alpha-D-Glucosamine 1-phosphate. alpha-D-Glucosamine 1-phosphate <=> D-Glucosamine 6-phosphate (R02060, EC 5.4.2.10). Catalysed by phosphoglucosamine mutase: glmM (KSS97_05075).
3. alpha-D-Glucosamine 1-phosphate => N-Acetyl-alpha-D-glucosamine 1-phosphate. Acetyl-CoA + alpha-D-Glucosamine 1-phosphate <=> CoA + N-Acetyl-alpha-D-glucosamine 1-phosphate (R05332, EC 2.3.1.157). Catalysed by bifunctional UDP-N-acetylglucosamine pyrophosphorylase / glucosamine-1-phosphate N-acetyltransferase: glmU (KSS97_00865).
4. N-Acetyl-alpha-D-glucosamine 1-phosphate => UDP-N-acetyl-alpha-D-glucosamine. UTP + N-Acetyl-alpha-D-glucosamine 1-phosphate <=> Diphosphate + UDP-N-acetyl-alpha-D-glucosamine (R00416, EC 2.7.7.23). Catalysed by bifunctional UDP-N-acetylglucosamine pyrophosphorylase / glucosamine-1-phosphate N-acetyltransferase: glmU.
5. UDP-N-acetyl-alpha-D-glucosamine => UDP-N-acetyl-3-(1-carboxyvinyl)-D-glucosamine. Phosphoenolpyruvate + UDP-N-acetyl-alpha-D-glucosamine <=> UDP-N-acetyl-3-(1-carboxyvinyl)-D-glucosamine + Orthophosphate (R00660, EC 2.5.1.7). Catalysed by UDP-N-acetylglucosamine 1-carboxyvinyltransferase: murA (KSS97_05530).
6. UDP-N-acetyl-3-(1-carboxyvinyl)-D-glucosamine => UDP-N-acetylmuramate. UDP-N-acetylmuramate + NAD+ <=> UDP-N-acetyl-3-(1-carboxyvinyl)-D-glucosamine + NADH + H+ (R03191, EC 1.3.1.98). Catalysed by UDP-N-acetylmuramate dehydrogenase: murB (KSS97_08965). Alternatively: UDP-N-acetylmuramate + NADP+ <=> UDP-N-acetyl-3-(1-carboxyvinyl)-D-glucosamine + NADPH + H+ (R03192, EC 1.3.1.98). Catalysed by UDP-N-acetylmuramate dehydrogenase: murB.

## UDP-MurNAc biosynthesis, anhMurNAc => UDP-MurNAc (module M00996, complete in this genome)
1. 1,6-Anhydro-N-acetyl-beta-muramate => N-Acetylmuramic acid 6-phosphate. ATP + 1,6-Anhydro-N-acetyl-beta-muramate + H2O <=> ADP + N-Acetylmuramic acid 6-phosphate (R12755, EC 2.7.1.170). Catalysed by anhydro-N-acetylmuramic acid kinase: KSS97_26260.
2. N-Acetylmuramic acid 6-phosphate => N-Acetylmuramate. N-Acetylmuramic acid 6-phosphate + H2O <=> N-Acetylmuramate + Orthophosphate (R11785, EC 3.1.3.105). Catalysed by N-acetyl-D-muramate 6-phosphate phosphatase: mupP (KSS97_20780).
3. N-Acetylmuramate => N-Acetylmuramic acid alpha-1-phosphate. N-Acetylmuramate + ATP <=> N-Acetylmuramic acid alpha-1-phosphate + ADP (R11024, EC 2.7.1.221). Catalysed by N-acetylmuramate 1-kinase: KSS97_26405.
4. N-Acetylmuramic acid alpha-1-phosphate => UDP-N-acetylmuramate. N-Acetylmuramic acid alpha-1-phosphate + UTP <=> UDP-N-acetylmuramate + Diphosphate (R11025, EC 2.7.7.99). Catalysed by N-acetyl-alpha-D-muramate 1-phosphate uridylyltransferase: KSS97_26400.

## UDP-Glc biosynthesis, Glc => UDP-Glc (module M00549, complete in this genome)
1. alpha-D-Glucose => alpha-D-Glucose 6-phosphate. ATP + alpha-D-Glucose <=> ADP + alpha-D-Glucose 6-phosphate (R01786, EC 2.7.1.2). Catalysed by glucokinase: KSS97_22480.
2. alpha-D-Glucose 6-phosphate <=> D-Glucose 1-phosphate. D-Glucose 1-phosphate <=> alpha-D-Glucose 6-phosphate (R00959, EC 5.4.2.2). Catalysed by phosphoglucomutase: pgm (KSS97_13945); phosphomannomutase / phosphoglucomutase: KSS97_00135.
3. D-Glucose 1-phosphate <=> UDP-glucose. UTP + D-Glucose 1-phosphate <=> Diphosphate + UDP-glucose (R00289, EC 2.7.7.9). Catalysed by UTP--glucose-1-phosphate uridylyltransferase: galU (KSS97_11805).

## GDP-Man biosynthesis, Fru-6P => GDP-Man (module M01000, complete in this genome)
1. D-Fructose 6-phosphate <=> D-Mannose 6-phosphate. D-Mannose 6-phosphate <=> D-Fructose 6-phosphate (R00772, EC 5.3.1.8). Catalysed by mannose-1-phosphate guanylyltransferase / mannose-6-phosphate isomerase: KSS97_06240.
2. D-Mannose 6-phosphate <=> D-Mannose 1-phosphate (R01818, EC 5.4.2.8). Catalysed by phosphomannomutase / phosphoglucomutase: KSS97_00135.
3. D-Mannose 1-phosphate <=> GDP-mannose. GTP + D-Mannose 1-phosphate <=> Diphosphate + GDP-mannose (R00885, EC 2.7.7.13). Catalysed by mannose-1-phosphate guanylyltransferase: KSS97_20645; mannose-1-phosphate guanylyltransferase / mannose-6-phosphate isomerase: KSS97_06240.

## UDP-GlcA/GalA biosynthesis, UDP-Glc => UDP-GlcA => UDP-GalA (module M00999, complete in this genome)
1. UDP-glucose => UDP-glucuronate. UDP-glucose + H2O + 2 NAD+ <=> UDP-glucuronate + 2 NADH + 2 H+ (R00286, EC 1.1.1.22). Catalysed by UDPglucose 6-dehydrogenase: KSS97_19510, KSS97_14855.
2. UDP-glucuronate <=> UDP-D-galacturonate (R01385, EC 5.1.3.6). Catalysed by UDP-glucuronate 4-epimerase: KSS97_19515, KSS97_14795.

## Further reactions
* UDP-glucose <=> UDP-alpha-D-galactose (R00291, EC 5.1.3.2). Catalysed by UDP-glucose 4-epimerase: KSS97_25885.
* N-Acetyl-D-glucosamine 6-phosphate => D-Glucosamine 6-phosphate. N-Acetyl-D-glucosamine 6-phosphate + H2O <=> D-Glucosamine 6-phosphate + Acetate (R02059, EC 3.5.1.25). Catalysed by N-acetylglucosamine-6-phosphate deacetylase: nagA (KSS97_06525).
* N-Acetyl-D-glucosamine => N-Acetyl-D-glucosamine 6-phosphate. Protein N(pi)-phospho-L-histidine + N-Acetyl-D-glucosamine <=> Protein histidine + N-Acetyl-D-glucosamine 6-phosphate (R05199, EC 2.7.1.193). Catalysed by N-acetylglucosamine PTS system EIICBA or EIICB component: nagE (KSS97_06510).
* N-Acetyl-D-glucosamine => N-Acetyl-alpha-D-glucosamine 1-phosphate. N-Acetyl-D-glucosamine + ATP <=> N-Acetyl-alpha-D-glucosamine 1-phosphate + ADP (R08968, EC 2.7.1.162, 2.7.1.-). Catalysed by N-acetylmuramate 1-kinase: KSS97_26405.
* Chitobiose => N-Acetyl-D-glucosamine. Chitobiose + H2O <=> 2 N-Acetyl-D-glucosamine (R00022, EC 3.2.1.52). Catalysed by beta-N-acetylhexosaminidase: nagZ (KSS97_10080).
* alpha-D-Glucose 6-phosphate <=> beta-D-Fructose 6-phosphate (R02740, EC 5.3.1.9). Catalysed by glucose-6-phosphate isomerase: pgi (KSS97_24685).
* alpha-D-Glucose 6-phosphate <=> D-Fructose 6-phosphate (R13199, EC 5.3.1.9). Catalysed by glucose-6-phosphate isomerase: pgi.
* D-Glucose 1-phosphate <=> CDP-glucose. CTP + D-Glucose 1-phosphate <=> Diphosphate + CDP-glucose (R00956, EC 2.7.7.33). Catalysed by glucose-1-phosphate cytidylyltransferase: rfbF (KSS97_21220).
* GDP-mannose => GDP-D-mannuronate. GDP-mannose + H2O + 2 NAD+ <=> GDP-D-mannuronate + 2 NADH + 2 H+ (R00880, EC 1.1.1.132). Catalysed by GDP-mannose 6-dehydrogenase: KSS97_06295.
* GDP-L-fucose <=> GDP-4-dehydro-6-deoxy-D-mannose. GDP-L-fucose + NADP+ <=> GDP-4-dehydro-6-deoxy-D-mannose + NADPH + H+ (R05692, EC 1.1.1.271). Catalysed by GDP-L-fucose synthase: KSS97_20650.
* D-Fructose => D-Fructose 6-phosphate. ATP + D-Fructose <=> ADP + D-Fructose 6-phosphate (R00760, EC 2.7.1.4). Catalysed by fructokinase: KSS97_13545.

## Other genes on the map
* pseB (KSS97_20700): UDP-N-acetylglucosamine 4,6-dehydratase (inverting) [K15894; EC 4.2.1.115]
* pseF (KSS97_20690): pseudaminic acid cytidylyltransferase [K15899; EC 2.7.7.81]
* gmd (KSS97_20655): GDP-mannose 4,6-dehydratase [K01711; EC 4.2.1.47]
* rfbG (KSS97_21215): CDP-glucose 4,6-dehydratase [K01709; EC 4.2.1.45]
* KSS97_28005: CDP-6-deoxy-delta-3,4-glucoseen reductase [K00523; EC 1.17.1.1]

## Modules complete in this genome
* UDP-Glc biosynthesis, Glc => UDP-Glc (M00549)
* UDP-GlcNAc biosynthesis, prokaryotes, Fru-6P => UDP-GlcNAc (M00909)
* UDP-MurNAc biosynthesis, Fru-6P => UDP-MurNAc (M00995)
* UDP-GlcA/GalA biosynthesis, UDP-Glc => UDP-GlcA => UDP-GalA (M00999)
* UDP-MurNAc biosynthesis, anhMurNAc => UDP-MurNAc (M00996)
* GDP-Man biosynthesis, Fru-6P => GDP-Man (M01000)
